Regulon: Cagra.1981s0006 targets
Species: Capsella grandiflora
Database: PlantRegMap
Method: promoter scan with the factor's binding motif, no further support

Genes with the motif in their promoter (170):
Cagra.0050s0061, Cagra.0077s0023, Cagra.0096s0004, Cagra.0096s0031, Cagra.0096s0070, Cagra.0110s0011, Cagra.0133s0090, Cagra.0133s0118, Cagra.0133s0119, Cagra.0239s0003, Cagra.0239s0015, Cagra.0239s0053, Cagra.0248s0093, Cagra.0263s0017, Cagra.0316s0027, Cagra.0349s0003, Cagra.0402s0047, Cagra.0402s0052, Cagra.0407s0006, Cagra.0407s0007, Cagra.0501s0005, Cagra.0568s0104, Cagra.0568s0225, Cagra.0568s0227, Cagra.0570s0048,
Cagra.0578s0071, Cagra.0605s0083, Cagra.0612s0008, Cagra.0612s0057, Cagra.0612s0109, Cagra.0635s0018, Cagra.0664s0040, Cagra.0664s0049, Cagra.0690s0001, Cagra.0690s0048, Cagra.0691s0003, Cagra.0796s0004, Cagra.0802s0002, Cagra.0805s0011, Cagra.0824s0012, Cagra.0824s0034, Cagra.0897s0074, Cagra.0909s0006, Cagra.0909s0007, Cagra.0917s0081, Cagra.0925s0042, Cagra.0998s0019, Cagra.10613s0002, Cagra.10664s0002, Cagra.1080s0008,
Cagra.1103s0006, Cagra.1111s0030, Cagra.11315s0006, Cagra.1183s0005, Cagra.1194s0042, Cagra.1195s0016, Cagra.1225s0003, Cagra.1226s0072, Cagra.1232s0006, Cagra.12402s0001, Cagra.1268s0013, Cagra.1268s0057, Cagra.1365s0003, Cagra.1365s0004, Cagra.1372s0035, Cagra.1383s0061, Cagra.15365s0002, Cagra.15669s0001, Cagra.1582s0004, Cagra.1613s0015, Cagra.1642s0007, Cagra.1670s0019, Cagra.1671s0150, Cagra.1671s0284, Cagra.1671s0285,
Cagra.1671s0325, Cagra.1671s0368, Cagra.1695s0013, Cagra.1696s0001, Cagra.1704s0003, Cagra.1725s0047, Cagra.1742s0008, Cagra.1744s0017, Cagra.1772s0009, Cagra.1772s0010, Cagra.1822s0023, Cagra.1822s0069, Cagra.18315s0005, Cagra.1838s0008, Cagra.19576s0002, Cagra.1961s0006, Cagra.1961s0056, Cagra.1961s0091, Cagra.1968s0103, Cagra.20130s0001, Cagra.20130s0002, Cagra.2117s0002, Cagra.2117s0062, Cagra.2179s0052, Cagra.2197s0027,
Cagra.22465s0001, Cagra.22847s0003, Cagra.2300s0003, Cagra.2324s0002, Cagra.2350s0106, Cagra.2374s0043, Cagra.2374s0044, Cagra.2374s0057, Cagra.23907s0001, Cagra.2428s0008, Cagra.24586s0001, Cagra.2460s0021, Cagra.2460s0024, Cagra.2471s0007, Cagra.2471s0009, Cagra.24760s0001, Cagra.2515s0036, Cagra.2519s0046, Cagra.25207s0001, Cagra.25489s0005, Cagra.2625s0020, Cagra.2636s0023, Cagra.2675s0002, Cagra.2776s0012, Cagra.2793s0006,
Cagra.2897s0013, Cagra.2968s0002, Cagra.3132s0027, Cagra.3136s0001, Cagra.3166s0027, Cagra.3181s0011, Cagra.3262s0006, Cagra.3356s0040, Cagra.3359s0007, Cagra.3359s0009, Cagra.3392s0008, Cagra.3392s0009, Cagra.3517s0001, Cagra.3517s0005, Cagra.3756s0010, Cagra.3807s0044, Cagra.4082s0010, Cagra.4169s0006, Cagra.4247s0007, Cagra.4298s0001, Cagra.4395s0060, Cagra.4395s0071, Cagra.4395s0101, Cagra.4395s0143, Cagra.4396s0001,
Cagra.4396s0029, Cagra.4456s0008, Cagra.4491s0006, Cagra.5105s0003, Cagra.5235s0001, Cagra.5414s0021, Cagra.5414s0033, Cagra.5478s0004, Cagra.6019s0004, Cagra.6159s0001, Cagra.6160s0007, Cagra.6160s0039, Cagra.6169s0001, Cagra.6456s0005, Cagra.6456s0006, Cagra.7526s0013, Cagra.7592s0001, Cagra.8630s0001, Cagra.9217s0021, Cagra.9757s0008
